Organism: Pelosinus fermentans JBW45, genome GCF_000271665.2 (Negativicutes); 7 of 10 orthologous groups of one pathway present.

- ThrA, Homoserine dehydrogenase (COG0460; EC 1.1.1.3): JBW_RS11750 (WP_007953370.1, 431 aa)
- MetA, Homoserine O-succinyltransferase (COG1897; EC 2.3.1.46): JBW_RS14335 (WP_007957629.1, 317 aa)
- MetC, Cystathionine gamma-synthase (COG0626; EC 2.5.1.48): JBW_RS05865 (WP_007957136.1, 372 aa), JBW_RS14515 (WP_007957691.1, 380 aa), JBW_RS14520 (WP_007957692.1, 378 aa), JBW_RS17535 (WP_007956133.1, 370 aa)
- MET17, O-acetylhomoserine sulfhydrylase (COG2873; EC 2.5.1.49): JBW_RS20915 (WP_007960280.1, 428 aa), JBW_RS25655 (WP_268747892.1, 40 aa)
- MetH1, Methionine synthase I (cobalamin-dependent), methyltransferase domain (COG0646; EC 2.1.1.13): JBW_RS23630 (WP_007954694.1, 795 aa)
- MetH2, Methionine synthase I, cobalamin-binding domain (COG1410; EC 2.1.1.13): JBW_RS23625 (WP_007954695.1, 226 aa), JBW_RS23630 (WP_007954694.1, 795 aa)
- MetK, S-adenosylmethionine synthetase (COG0192; EC 2.5.1.6): JBW_RS06190 (WP_007957035.1, 396 aa), JBW_RS10330 (WP_007934666.1, 396 aa)
Not found in this genome: MET2 (COG2021), MetE (COG0620), MetK2 (COG1812)

Pathway or system: Methionine biosynthesis.
